Male infertility
Equus caballus pathway, WikiPathways WP4673
This pathway was inferred from Homo sapiens pathway WP4673.gpml (WP4673_r142471) with a 84.0% conversion rate.
Classified as: sperm; disease pathway; male infertility

Pathway(s) of genes involved in male infertility. The list of genes is derived from Krausz *et al.* and can be sorted in general (common) cell function, endocrine function and specific spermatogenic function.

Steps of the pathway (the order is not curated; it follows the arrows of the diagram):
1. (DAZ3, DAZ1, DAZ4, DAZ2) binds interacts with different proteins that conctrol the translation of mRNAs of spermatogenesis associated proteins (PMID 30054974)
2. DAZL drives transcription or translation of DAZL (inhibited by Gentamicin, Amoxicillin; PMID 29925282)
3. DAZL modifies DDX4 (PMID 16278232)
4. DAZL binds PRM2 (PMID 16278232)
5. DDX4 drives transcription or translation of DDX4 (requires DAZL)
6. PRM2 drives transcription or translation of PRM2 (requires DAZL)
7. PRM1 drives transcription or translation of PRM1 (stimulated by YBX2; PMID 10100484)
8. PRM1 binds DNA
9. H2BW1 binds DNA
10. PRM2 drives transcription or translation of PRM2 (stimulated by YBX2; PMID 10100484)
11. PRM2 binds DNA
12. H4C9 + Butyryl-CoA modifies H4C9 + Coenzyme A (catalysed by CREBBP, EP300; PMID 17267393)
13. PRM3 binds DNA
14. CCNA1 drives transcription or translation of CCNA1 (stimulated by BRDT; PMID 22922464)
15. BRDT binds H4C9 (stimulated by H4C9; this step inhibits Sperm specific gene expression; PMID 27105113)
16. BRDT binds CCNT1:CCNK:CDK9:CCNT2 complex (this step stimulates Sperm specific gene expression; PMID 22922464)
17. SEMG1 binds SEMG1:CLU:LTF:EPPIN complex (PMID 21936831)
18. PRMT6 -| THBS1 (PMID 19509293)
19. PRMT6 stimulates MMP2 (PMID 23380452)
20. PRMT6 stimulates MMP9 (PMID 23380452)
21. HIST3H3 modifies HIST3H3 (catalysed by PRMT6; PMID 16600869)
22. H4C9 modifies H4C9 (catalysed by PRMT6; PMID 23380452)
23. HMGA1 modifies HMGA1 (catalysed by PRMT6; PMID 23380452)
24. POLB modifies POLB (catalysed by PRMT6; PMID 16600869)
25. DNA synapsed chromosome axis (HORMAD1:HORMAD2 complex) -> DNA synapsed chromosome axis (catalysed by TRIP13; PMID 19851446)
26. DNA synapsed chromosome axis (HORMAD1:HORMAD2 complex) -> HORMAD1 (catalysed by TRIP13; PMID 19851446)
27. DNA synapsed chromosome axis (HORMAD1:HORMAD2 complex) -> HORMAD2 (catalysed by TRIP13; PMID 19851446)
28. MOV10L1 modifies piRNA precursor (PMID 25762440)
29. piRNA precursor -> piRNA
30. piRNA -> PIWIL; piRNA
31. PIWIL; piRNA -| retrotransposons (PMID 29286006, 15817569)
32. PIWIL1 modifies piRNA (PMID 29286006, 14615802)
33. PIWIL2 modifies piRNA (PMID 29286006, 14615802)
34. PIWIL3 modifies piRNA (PMID 29286006, 14615802)
35. CTCFL drives transcription or translation of CTCFL (stimulated by PRDM9; PMID 29072575)
36. PIWIL4 modifies piRNA (PMID 29286006, 14615802)
37. PRDM9 binds SPO11 (PMID 29072575, 16838012)
38. PRDM9 binds CXXC1 (PMID 29072575)
39. PRDM9 binds PRDM9 (PMID 29072575)
40. CXXC1 binds IHO1 (PMID 28527011)
41. IHO1 -> HORMAD1 (PMID 28527011)
42. HORMAD1 -> IHO1 (PMID 28527011)
43. VCX drives transcription or translation of VCX (stimulated by PRDM9; PMID 29072575)
44. NANOS1 drives transcription or translation of NANOS1 (requires DND1; PMID 28870987)
45. NANOS1 binds DDX20 (PMID 21800163)
46. PUM2 binds DDX20 (PMID 21800163)

Also drawn, without a connecting line: BRDT; AR; ABCB1; NFE2L2; DAZL; ESR1; ABLIM1; NOS1; EPPIN; ESR2; AHR; NOS2; H2BW1; INSR; AHRR; NOS3; HORMAD1; MSMB; APOB; NQO1; HORMAD2; SRD5A2; ARNTL (BMAL1); OR2W3; MOV10L1; ATM; PACRG; NANOS1; BCL2; PARP1; PIWIL1; BHMT; PEMT; PIWIL2; BRCA2; PEX10; PIWIL3; CAT; PMS2; PIWIL4; CDC42BPA; POLG; PRDM9; CHD2; PON1; PRM1; CLOCK; PON2; PRM2; CRISP2; PSAT1; PRMT6; CYP1A1; RAG1; REC8; CYP17A1; RFC1; SEPTIN12; CYP26B1; RGS9; SPATA17; ERCC1; SHMT1; SPO11; ERCC2; SIRPA (LOC100067361); STRA8; EPSTI1; SIRPG (LOC100067361); TEX15; ETV5; SLC16A7; TSSK4; FAS; SLC46A1; TSSK6; FASLG; SOD2; UBE2B; FOLH1; SOD3; YBX2; GNAO1; SOX5; GPX1; TAS2R38; DRA; TCN2; KLK2; TMEM132E; LIG4; TNF; LRWD1; UBD; MAS1L; UBR2; MDM2; USP26; MLH1; USP8; MLH3; XPC; MSH4; XRCC2; MSH5; XRCC3; MTHFD1; XRCC4; MTHFR; XRCC5; MTR; KDM3A; MTRR; LOC203413

Gene products (135): SEPTIN12, ABCB1, ABLIM1, AHR, AHRR, APOB, AR, BMAL1, ATM, BCL2, BHMT, BRCA2, CAT, CDC42BPA, CHD2, CLOCK, CRISP2, CYP17A1, CYP1A1, CYP26B1, DAZL, EPPIN, EPSTI1, ERCC1, ERCC2, ESR1, ESR2, ETV5, FAS, FASLG, FOLH1, GNAO1, GPX1, H2BW1, DRA, HORMAD1, HORMAD2, INSR, KLK2, LIG4, LRWD1, MDM2, MLH1, MLH3, MOV10L1, MSH4, MSH5, MSMB, MTHFD1, MTHFR, MTR, MTRR, NANOS1, NFE2L2, NOS1, NOS2, NOS3, NQO1, PACRG, PARP1, PEMT, PEX10, PIWIL1, PIWIL2, PIWIL3, PIWIL4, PMS2, POLG, PON1, PON2, PRM1, PRM2, PRMT6, PSAT1, RAG1, REC8, RFC1, RGS9, SHMT1, LOC100067361, SLC16A7, SOD2, SOD3, SOX5, SPATA17, SPO11, SRD5A2, STRA8, TAS2R38, TCN2, TEX15, TMEM132E, TNF, TSSK4, TSSK6, UBD, UBE2B, UBR2, USP26, USP8, XPC, XRCC2, XRCC3, XRCC4, XRCC5, YBX2, POLB, SLC46A1, PRM3, DND1, MMP2, CREBBP, KDM3A, CCNT1, CCNK, CDK9, DDX4, H4C9, PUM2, IHO1, CCNT2, CCNA1, CTCFL, AGO2, CLU, THBS1, LTF, CXXC1, HIST3H3, DDX20, TRIP13, EP300, HMGA1, BRDT, MMP9

Small molecules: Coenzyme A, Amoxicillin, Butyryl-CoA, Gentamicin

Diagram labels: Pathways of genes involved in specific spermatogenic function; common cell function; Specific spermatogenic function; Endocrine function; DAZL; BRDT; H2BFWT a sperm cell specific histone; 1. Butyrylation of H4 by EP300 or CREBBP 2. Stimulates binding of butyrylated H4 to BRDT 3. Compelex of H4(Bu) and BRDT inhibits sperm cell development specific genes; PRM1-3 sperm specific histone like proteins; PRMT6; EPPIN; P-TEFb complex; HORMAD1 and HORMAD2; MOV10L1 binds piRNA precursors, unwinds them for further processing; REC8; PIWIL 1-4; PRDM9; NANOS1; microRNP 15S particle RNA-Induced Silencing Complex
Notes on components:
- SLC46A1: also known as PCFT1
- LOC203413: Locus without annotation yet
- KDM3A: Alternative name JMJD1A, in the article faulty as JMJDIA
- DDX4: MVH (mouse vasa homolog) - human VASA gene - DDX4 gene symbol
References:
- Altemose N et al. (2017) A map of human PRDM9 binding provides evidence for novel behaviors of PRDM9 and other zinc-finger proteins in meiosis. Elife. PMID 29072575
- Ginter-Matuszewska B et al. (2011) NANOS1 and PUMILIO2 bind microRNA biogenesis factor GEMIN3, within chromatoid body in human germ cells. Histochem Cell Biol. PMID 21800163
- El-Andaloussi N et al. (2006) Arginine methylation regulates DNA polymerase beta. Mol Cell. PMID 16600869
- Vourekas A et al. (2015) The RNA helicase MOV10L1 binds piRNA precursors to initiate piRNA processing. Genes Dev. PMID 25762440
- Yan KS et al. (2003) Structure and conserved RNA binding of the PAZ domain. Nature. PMID 14615802
- Wojtasz L et al. (2009) Mouse HORMAD1 and HORMAD2, two conserved meiotic chromosomal proteins, are depleted from synapsed chromosome axes with the help of TRIP13 AAA-ATPase. PLoS Genet. PMID 19851446
- Giebler M et al. (2018) AlteredPIWI-LIKE 1andPIWI-LIKE 2mRNA expression in ejaculated spermatozoa of men with impaired sperm characteristics. Asian J Androl. PMID 29286006
- O'Rand MG et al. (2011) Functional studies of eppin. Biochem Soc Trans. PMID 21936831
- Hashemi MS et al. (2018) Among seven testis-specific molecular markers, SPEM1 appears to have a significant clinical value for prediction of sperm retrieval in azoospermic men. Andrology. PMID 30054974
- Reynolds N et al. (2005) Dazl binds in vivo to specific transcripts and can regulate the pre-meiotic translation of Mvh in germ cells. Hum Mol Genet. PMID 16278232
- Imai Y et al. (2017) The PRDM9 KRAB domain is required for meiosis and involved in protein interactions. Chromosoma. PMID 28527011
- Tekur S et al. (1999) Contrin, the human homologue of a germ-cell Y-box-binding protein: cloning, expression, and chromosomal localization. J Androl. PMID 10100484
- Goudarzi A et al. (2016) Dynamic Competing Histone H4 K5K8 Acetylation and Butyrylation Are Hallmarks of Highly Active Gene Promoters. Mol Cell. PMID 27105113
- Gaucher J et al. (2012) Bromodomain-dependent stage-specific male genomeprogramming by Brdt. EMBO J. PMID 22922464
- Kim NH et al. (2013) PRMT6 overexpression upregulates TSP-1 and downregulates MMPs: its implication in motility and invasion. Biochem Biophys Res Commun. PMID 23380452
- Aguero T et al. (2017) Maternal Dead-end 1 promotes translation ofnanos1by binding the eIF3 complex. Development. PMID 28870987
- Krausz C et al. (2015) Genetics of male infertility: from research to clinic. Reproduction. PMID 26447148
- Neale MJ et al. (2006) Clarifying the mechanics of DNA strand exchange in meiotic recombination. Nature. PMID 16838012
- Karaman M et al. (2018) Amoxicillin and gentamicin antibiotics treatment adversely influence the fertility and morphology through decreasing the Dazl gene expression level and increasing the oxidative stress. Arch Physiol Biochem. PMID 29925282
- Michaud-Levesque J et al. (2009) Thrombospondin-1 is a transcriptional repression target of PRMT6. J Biol Chem. PMID 19509293
- Kalmykova AI et al. (2005) Argonaute protein PIWI controls mobilization of retrotransposons in the Drosophila male germline. Nucleic Acids Res. PMID 15817569
- Chen Y et al. (2007) Lysine propionylation and butyrylation are novel post-translational modifications in histones. Mol Cell Proteomics. PMID 17267393
- Paasch U et al. (2011) Identification of increased amounts of eppin protein complex components in sperm cells of diabetic and obese individuals by difference gel electrophoresis. Mol Cell Proteomics. PMID 21525168